Organism: Elsinoe ampelina. Proteins placed by automatic annotation (unreviewed entries).

Sub-pathway: FMN from riboflavin (ATP route)
Step 1 of 1: riboflavin kinase (EC 2.7.1.26). Genes: BDZ85DRAFT_262014 (A0A6A6GD72)
  riboflavin + ATP = FMN + ADP + H(+) [RHEA:14357]

Pathway: FMN biosynthesis (cofactor biosynthesis) in Elsinoe ampelina.
